One subsystem of AGORA2 Roseburia faecis ERR1022321, a genome-scale metabolic model of Roseburia faecis ERR1022321, version 2.01: 12 reactions and 18 genes.

- 2 ATP + L-glutamine + H2O + Bicarbonate => 2 ADP + Carbamoyl phosphate + L-glutamate + 2 H+ + phosphate in the cytosol. Carbamoyl-Phosphate Synthase (Glutamine-Hydrolysing) (EC 6.3.5.5), encoded by ERR1022321.contigs.RAST.CDS.1498 and ERR1022321.contigs.RAST.CDS.1497.
- L-aspartate + Carbamoyl phosphate => N-Carbamoyl-L-aspartate + H+ + phosphate in the cytosol. aspartate carbamoyltransferase (EC 2.1.3.2), encoded by ERR1022321.contigs.RAST.CDS.1951 or ERR1022321.contigs.RAST.CDS.1952.
- (S)-dihydroorotate + H2O <=> N-Carbamoyl-L-aspartate + H+ in the cytosol. Dihydroorotase (EC 3.5.2.3), encoded by ERR1022321.contigs.RAST.CDS.1232.
- ATP + L-glutamine + H2O + UTP => ADP + CTP + L-glutamate + 2 H+ + phosphate in the cytosol. CTP Synthase (Glutamine) (EC 6.3.4.2), encoded by ERR1022321.contigs.RAST.CDS.2263.
- (S)-dihydroorotate + Ubiquinone-8 => Orotate + Ubiquinol-8 in the cytosol. dihydoorotic acid dehydrogenase (quinone8) (EC 1.3.5.2), encoded by ERR1022321.contigs.RAST.CDS.1234 and ERR1022321.contigs.RAST.CDS.1235.
- Orotate + 5-Phospho-alpha-D-ribose 1-diphosphate => Orotidine 5-phosphate + Diphosphate in the cytosol. Orotidine-5-phosphate pyrophosphate phosphoribosyltransferase (EC 2.4.2.10), encoded by ERR1022321.contigs.RAST.CDS.1236.
- H+ + Orotidine 5-phosphate => CO2 + UMP in the cytosol. Orotidine-5-Phosphate Decarboxylase (EC 4.1.1.23), encoded by ERR1022321.contigs.RAST.CDS.1233.
- (S)-dihydroorotate + Menaquinone 8 => Menaquinol 8 + Orotate in the cytosol. dihydroorotic acid (menaquinone-8) (EC 1.3.5.2), encoded by ERR1022321.contigs.RAST.CDS.1235 and ERR1022321.contigs.RAST.CDS.1234.
- ATP + Uridine => ADP + H+ + UMP in the cytosol. Uridine Kinase (ATP:Uridine) (EC 2.7.1.213, 2.7.1.48), encoded by ERR1022321.contigs.RAST.CDS.1947.
- GTP + Uridine => GDP + H+ + UMP in the cytosol. uridine kinase (GTP:Uridine) (EC 2.7.1.48), encoded by ERR1022321.contigs.RAST.CDS.1947.
- ITP(3-) + Uridine => H+ + IDP(3-) + UMP in the cytosol. uridine kinase (ITP:Uridine) (EC 2.7.1.48), encoded by ERR1022321.contigs.RAST.CDS.1947.
- alpha-D-Ribose 5-phosphate + uracil <=> H2O + Pseudouridine 5-phosphate in the cytosol. yUMP synthetase (EC 4.2.1.70), encoded by ((ERR1022321.contigs.RAST.CDS.3532 or ERR1022321.contigs.RAST.CDS.2837) and ERR1022321.contigs.RAST.CDS.3262) or (unknown gene and ERR1022321.contigs.RAST.CDS.3194 and ERR1022321.contigs.RAST.CDS.3196 and (ERR1022321.contigs.RAST.CDS.366 or ERR1022321.contigs.RAST.CDS.3167) and unknown genes.

Subsystem: Pyrimidine synthesis